Protoporphyrin-IX biosynthesis in Anoxybacteroides tepidamans

Class: Porphyrin-containing compound metabolism. Proteins placed by automatic annotation (unreviewed entries).

Sub-pathway: 5-aminolevulinate from L-glutamyl-tRNA(Glu)
Step 1 of 2: glutamyl-tRNA reductase (EC 1.2.1.70). Genes: hemA (HNQ34_001692, A0A7W8IQ19)
  (S)-4-amino-5-oxopentanoate + tRNA(Glu) + NADP(+) = L-glutamyl-tRNA(Glu) + NADPH + H(+) [RHEA:12344]
Step 2 of 2: glutamate-1-semialdehyde 2,1-aminomutase (EC 5.4.3.8). Genes: hemL (HNQ34_001687, A0A7W8IPZ7), hemL (HNQ34_003274, A0A7W8ISY4)
  (S)-4-amino-5-oxopentanoate = 5-aminolevulinate [RHEA:14265]

Sub-pathway: coproporphyrinogen-III from 5-aminolevulinate
Step 1 of 4: porphobilinogen synthase (EC 4.2.1.24). Genes: HNQ34_001688 (A0A7W8IPZ2)
  2 5-aminolevulinate = porphobilinogen + 2 H2O + H(+) [RHEA:24064]
Step 3 of 4: uroporphyrinogen-III synthase (EC 4.2.1.75). Genes: HNQ34_001689 (A0A7W8IRR3)
  hydroxymethylbilane = uroporphyrinogen III + H2O [RHEA:18965]
Step 4 of 4: uroporphyrinogen decarboxylase (EC 4.1.1.37). Genes: hemE (HNQ34_002474, A0A7W8ITC4)
  uroporphyrinogen III + 4 H(+) = coproporphyrinogen III + 4 CO2 [RHEA:19865]
